Organism: Dubosiella newyorkensis. Proteins placed by automatic annotation (unreviewed entries).

Sub-pathway: glycine from L-serine
Step 1 of 1: glycine hydroxymethyltransferase (EC 2.1.2.1). Genes: glyA (BO225_00905, A0A1U7NQG4)
  (6R)-5,10-methylene-5,6,7,8-tetrahydrofolate + glycine + H2O = (6S)-5,6,7,8-tetrahydrofolate + L-serine [RHEA:15481]

Pathway: glycine biosynthesis (amino-acid biosynthesis) in Dubosiella newyorkensis.
